A KEGG organism pathway
Organism: Neisseria leonii (Prokaryotes > Bacteria > Betaproteobacteria > Neisseria)
Derived from the reference map by orthology, which does not show that the pathway is active here.
Only part of this genome's gene assignments is listed here.

## Genes
- pnp (ORY85_10070): (GenBank) polyribonucleotide nucleotidyltransferase [K00962; EC 2.7.7.8]
- ruvC (ORY85_08745): crossover junction endodeoxyribonuclease RuvC [K01159; EC 3.1.21.10]
- dnaB (ORY85_05075): replicative DNA helicase [K02314; EC 5.6.2.3]
- dnaG (ORY85_05390): DNA primase [K02316; EC 2.7.7.101]
- polA (ORY85_07660): DNA polymerase I [K02335; EC 2.7.7.7]
- dnaE (ORY85_07285): DNA polymerase III subunit alpha [K02337; EC 2.7.7.7]
- dnaN (ORY85_06815): DNA polymerase III subunit beta [K02338; EC 2.7.7.7]
- holA (ORY85_01610): DNA polymerase III subunit delta [K02340; EC 2.7.7.7]
- holB (ORY85_09965): DNA polymerase III subunit delta' [K02341; EC 2.7.7.7]
- ORY85_03260: 3'-5' exonuclease [K02342; EC 2.7.7.7]
- ORY85_09440: exonuclease domain-containing protein [K02342; EC 2.7.7.7]
- dnaX (ORY85_03985): DNA polymerase III subunit gamma/tau [K02343; EC 2.7.7.7]
- priB (ORY85_03300): primosomal replication protein N [K02686]
- ssb (ORY85_00870): single-strand DNA-binding protein [K03111]
- ruvB (ORY85_03055): holliday junction DNA helicase RuvB [K03551; EC 5.6.2.4]
- recA (ORY85_00705): recombination protein RecA [K03553]
- recX (ORY85_02040): regulatory protein [K03565]
- recD (ORY85_02710): exodeoxyribonuclease V alpha subunit [K03581; EC 3.1.11.5]
- recB (ORY85_05440): exodeoxyribonuclease V beta subunit [K03582; EC 3.1.11.5]
- recC (ORY85_10525): exodeoxyribonuclease V gamma subunit [K03583; EC 3.1.11.5]
- recO (ORY85_04965): DNA repair protein RecO (recombination protein O) [K03584]
- recN (ORY85_02760): DNA repair protein RecN (Recombination protein N) [K03631]
- recQ (ORY85_07760): ATP-dependent DNA helicase RecQ [K03654; EC 5.6.2.4]
- recG (ORY85_09645): ATP-dependent DNA helicase RecG [K03655; EC 5.6.2.4]
- ORY85_08450: UvrD-helicase domain-containing protein [K03657; EC 5.6.2.4]
- ORY85_07090: primosomal protein N' [K04066; EC 5.6.2.4]
- recJ (ORY85_09180): single-stranded-DNA-specific exonuclease [K07462; EC 3.1.-.-]

The pathway described above: Homologous recombination - Neisseria leonii
KEGG pathway nln03440
Class: Genetic Information Processing > Replication and repair
